MapMan bin: External stimuli response > drought > stomatal closure signalling > histone methylase (CAU1/PRMT5)
Species: Fragaria vesca
Database: MapMan bin assignment (PLAZA 5.0)
Identifier: 26.5.1.1
Parent bin: External stimuli response > drought > stomatal closure signalling

Genes assigned to this bin (1):
- FvH4_2g30610
